# RNA biosynthesis > RNA polymerase II-dependent transcription > transcription co-activation > SAGA complex > SPT recruitment module > component SPT20/ADA5

Organism: Beta vulgaris
Source: MapMan bin assignment (PLAZA 5.0)

Genes assigned to this bin (1):
- EL10Ac7g16445

Identifier: 15.3.4.3.3.3
Parent bin: RNA biosynthesis > RNA polymerase II-dependent transcription > transcription co-activation > SAGA complex > SPT recruitment module
